# Streptomycin biosynthesis - Psychrobacter sp. DAB_AL43B
KEGG pathway psyc00521
Organism: Psychrobacter sp. DAB_AL43B (Prokaryotes > Bacteria > other Gammaproteobacteria > Psychrobacter)
The steps and any description are KEGG's general ones. This genome's genes are matched to them by orthology.
Class: Metabolism > Biosynthesis of other secondary metabolites

Streptomycin is an aminocyclitol-aminoglycoside antibiotic produced by Streptomyces griseus. Streptomycin consists of aminocyclitol (streptidine), 6-deoxyhexose (streptose), and N-methyl-L-glucosamine moieties, which are formed by independent biosynthetic pathways. All of the moieties are derived from D-glucose. The streptidine moiety is synthesized via myo-inositol, which is then oxidized at C-1 and transaminated to give scyllo-inosamine. After phosphorylation, the compound is transamidinated by arginine. The same procedure is repeated at the C-3 position. The streptose moiety is made from D-glucose via a dTDP-glucose pathway. The exact biosynthetic route for the N-methyl-L-glucosamine moiety is unknown, though the biosynthetic gene cluster have been proposed.

dTDP-L-Rha biosynthesis, Glc-1P => dTDP-L-Rha (module M00793, partly present)
1) D-Glucose 1-phosphate => dTDP-glucose. dTTP + D-Glucose 1-phosphate <=> Diphosphate + dTDP-glucose (R02328, EC 2.7.7.24). Catalysed by glucose-1-phosphate thymidylyltransferase: rfbA (DABAL43B_1653).
2) dTDP-glucose => dTDP-4-oxo-6-deoxy-D-glucose. dTDP-glucose <=> dTDP-4-oxo-6-deoxy-D-glucose + H2O (R06513, EC 4.2.1.46). Catalysed by dTDP-glucose 4,6-dehydratase: rfbB (DABAL43B_1654).
3) dTDP-4-oxo-6-deoxy-D-glucose => dTDP-4-dehydro-beta-L-rhamnose. Reaction R06514. No gene is listed for this step.
4) dTDP-4-dehydro-beta-L-rhamnose => dTDP-L-rhamnose. Reaction R02777. No gene is listed for this step.

Further reactions
  D-Glucose 1-phosphate <=> D-Glucose 6-phosphate (R08639, EC 5.4.2.2). Catalysed by phosphomannomutase / phosphoglucomutase: algC (DABAL43B_0673).
  1D-myo-Inositol 3-phosphate => myo-Inositol. 1D-myo-Inositol 3-phosphate + H2O <=> myo-Inositol + Orthophosphate (R01187, EC 3.1.3.25). Catalysed by myo-inositol-1(or 4)-monophosphatase: suhB (DABAL43B_0294).

Compounds on the reference map, across all species
D-Glucose; D-Glucose 6-phosphate; D-Glucose 1-phosphate; myo-Inositol; Streptomycin; dTDP-4-dehydro-beta-L-rhamnose; 2,4,6/3,5-Pentahydroxycyclohexanone; dTDP-glucose; Streptidine 6-phosphate; Streptomycin 6-phosphate; 1-Amino-1-deoxy-scyllo-inositol; Dihydrostreptomycin 6-phosphate; 1-Amino-1-deoxy-scyllo-inositol 4-phosphate; 1-Guanidino-1-deoxy-scyllo-inositol 4-phosphate; 1D-1-Guanidino-3-amino-1,3-dideoxy-scyllo-inositol; dTDP-L-rhamnose; dTDP-L-dihydrostreptose; 1D-myo-Inositol 3-phosphate; 1-Guanidino-1-deoxy-scyllo-inositol; 1D-1-Guanidino-1-deoxy-3-dehydro-scyllo-inositol; O-(1->4)-alpha-L-Dihydrostreptosyl-streptidine 6-phosphate; NDP-N-methyl-L-glucosamine; N1-Amidinostreptamine 6-phosphate; dTDP-4-oxo-6-deoxy-D-glucose

Drugs
  Streptomycin (INN)

Related pathways
  Polyketide sugar unit biosynthesis
